SSBP1
Organism: Homo sapiens

Predicted complexes listed under this subunit:
- SFTPD, SSBP1 [hu.MAP2]
- SSBP1, CLEC1B [hu.MAP3]
- SSBP1, WDFY1, TMEM123 [hu.MAP2]
- PNP, XDH, SSBP1, SUCLG2 [hu.MAP2]
- SSBP1, CLEC4C, BRF1, RCE1 [hu.MAP3]